Organism: Erigeron canadensis
Source: MapMan bin assignment (PLAZA 5.0)

Genes assigned to this bin (7):
ECA232G2410 ECA234G0296 ECA236G1326 ECA236G1795 ECA238G1116 ECA240G1199 ECA246G5109

MapMan bin: Phytohormone action > brassinosteroid > perception and signal transduction > transcription factor (BES/BZR)
Identifier: 11.3.2.4
Parent bin: Phytohormone action > brassinosteroid > perception and signal transduction
